A6KRD4
Organism: Rattus norvegicus (translated from human by orthology)
Modification: phosphorylation

Substrates and sites (the sources may list a subunit or partner of the modifying enzyme):
- Akt1: Thr308 [PhosphoSite, SIGNOR; PMID 30688659]
- Bcl2: Ser70 [HPRD, PhosphoSite, phosphoELM]; Ser84 [HPRD, PhosphoSite, phosphoELM]
- Cebpb: Thr189 [HPRD, PhosphoSite, phosphoELM]
- Cebpe: Thr74 [PhosphoSite, phosphoELM]
- Esr1: Ser123 [HPRD, PhosphoSite, phosphoELM]
- Fos: Ser374 [HPRD, PhosphoSite, phosphoELM]
- Grk2: Ser670 [HPRD, PhosphoSite, phosphoELM]
- Hsf1: Ser307 [HPRD, PhosphoSite, phosphoELM]
- Mapk6: Ser189 [HPRD, KEA, PhosphoSite, phosphoELM; PMID 8662649]
- Mapkapk2: Thr208 [HPRD, PhosphoSite, phosphoELM]; Thr320 [HPRD, PhosphoSite, phosphoELM]
- Nr3c1: Ser246 [HPRD, PhosphoSite, phosphoELM]
- Pla2g4a: Ser505 [HPRD, PhosphoSite, phosphoELM]
- Ppara: Ser12 [HPRD, PhosphoSite, phosphoELM]; Ser21 [HPRD, PhosphoSite, phosphoELM]
- Q6LED0: Ser29 [HPRD, phosphoELM]
- Rcan1: Ser112 [HPRD, PhosphoSite, phosphoELM]
- Snta1: Ser187 [HPRD, PhosphoSite, phosphoELM]
- Stmn1: Ser25 [HPRD, PhosphoSite, phosphoELM]; Ser38 [HPRD, PhosphoSite, phosphoELM]
- Stmn2: Ser62 [HPRD, PhosphoSite, phosphoELM]; Ser73 [HPRD, PhosphoSite, phosphoELM]